# Protein processing in endoplasmic reticulum - Pandoraea faecigallinarum
KEGG pathway pfg04141
Organism: Pandoraea faecigallinarum (Prokaryotes > Bacteria > Betaproteobacteria > Pandoraea)
Genes are placed on KEGG's reference pathway by orthology. The organism may not use every step.
Class: Genetic Information Processing > Folding, sorting and degradation

[Genes]
  AB870_19395: molecular chaperone HtpG [K04079]
  AB870_24425: heat-shock protein Hsp20 [K13993]
  AB870_24430: heat-shock protein [K13993]
  AB870_24435: heat-shock protein Hsp20 [K13993]
